1-deoxy-D-xylulose 5-phosphate biosynthesis in [Clostridium] hylemonae DSM 15053

Class: Metabolic intermediate biosynthesis. Proteins placed by automatic annotation (unreviewed entries).

Sub-pathway: 1-deoxy-D-xylulose 5-phosphate from D-glyceraldehyde 3-phosphate and pyruvate
Step 1 of 1: 1-deoxy-D-xylulose-5-phosphate synthase (EC 2.2.1.7). Genes: dxs (CLOHYLEM_06737, C0C3S5)
  D-glyceraldehyde 3-phosphate + pyruvate + H(+) = 1-deoxy-D-xylulose 5-phosphate + CO2 [RHEA:12605]
